# Biosynthesis of vancomycin group antibiotics - Streptomyces tubercidicus
KEGG pathway stud01055
Organism: Streptomyces tubercidicus (Prokaryotes > Bacteria > Actinomycetota > Streptomyces)
The steps and any description are KEGG's general ones. This genome's genes are matched to them by orthology.
Class: Metabolism > Metabolism of terpenoids and polyketides

[Reactions]
- dTDP-glucose => dTDP-4-oxo-6-deoxy-D-glucose. dTDP-glucose <=> dTDP-4-oxo-6-deoxy-D-glucose + H2O (R06513, EC 4.2.1.46). Catalysed by dTDP-glucose 4,6-dehydratase: rfbB (STRTU_005101), rfbB (STRTU_006754).
- dTDP-4-oxo-6-deoxy-D-glucose => dTDP-3,4-dioxo-2,6-dideoxy-D-glucose. dTDP-4-oxo-6-deoxy-D-glucose <=> dTDP-3,4-dioxo-2,6-dideoxy-D-glucose + H2O (R05518, EC 4.2.1.159). Catalysed by dTDP-4-dehydro-6-deoxy-alpha-D-glucopyranose 2,3-dehydratase: STRTU_005105, STRTU_006735.
- dTDP-3,4-dioxo-2,6-dideoxy-D-glucose => dTDP-3-amino-2,3,6-trideoxy-4-keto-D-glucose. dTDP-3,4-dioxo-2,6-dideoxy-D-glucose + L-Glutamate <=> dTDP-3-amino-2,3,6-trideoxy-4-keto-D-glucose + 2-Oxoglutarate (R06631, EC 2.6.1.-). Catalysed by dTDP-3-amino-2,3,6-trideoxy-4-keto-D-glucose/dTDP-3-amino-3,4,6-trideoxy-alpha-D-glucose/dTDP-2,6-dideoxy-D-kanosamine transaminase: STRTU_005103.
- dTDP-3-amino-2,3,6-trideoxy-C-methyl-D-erythro-hexopyranos-4-ulose <=> dTDP-L-4-oxovancosamine (R06628, EC 5.1.3.-). Catalysed by 5-epimerase: STRTU_006750, STRTU_006761.
